Glycine biosynthesis in Candidatus Avelusimicrobium gallicola

Class: Amino-acid biosynthesis. Proteins placed by automatic annotation (unreviewed entries).

Sub-pathway: glycine from L-serine
Step 1 of 1: glycine hydroxymethyltransferase (EC 2.1.2.1). Genes: glyA (B5F75_02530, A0A1Y4DMX8)
  (6R)-5,10-methylene-5,6,7,8-tetrahydrofolate + glycine + H2O = (6S)-5,6,7,8-tetrahydrofolate + L-serine [RHEA:15481]
